Organism: Trochodendron aralioides
Source: MapMan bin assignment (PLAZA 5.0)

Substrate-to-CDC48 bridging factor (2):
TAR374G1290, TAR629G0988

MapMan bin: Protein homeostasis > ubiquitin-proteasome system > membrane-associated protein degradation > lipid droplet-associated protein degradation (LDAD)
Identifier: 19.2.4.4
Parent bin: Protein homeostasis > ubiquitin-proteasome system > membrane-associated protein degradation
Child terms with annotated genes: Protein homeostasis > ubiquitin-proteasome system > membrane-associated protein degradation > lipid droplet-associated protein degradation (LDAD) > substrate-to-CDC48 bridging factor (PUX10) (2)
